S-adenosylmethioninamine biosynthesis in Budvicia aquatica

Class: Amine and polyamine biosynthesis. Proteins placed by automatic annotation (unreviewed entries).

Sub-pathway: S-adenosylmethioninamine from S-adenosyl-L-methionine
Step 1 of 1: adenosylmethionine decarboxylase (EC 4.1.1.50). Genes: speD (CRN84_22690, A0A2C6DNL2)
  S-adenosyl-L-methionine + H(+) = S-adenosyl 3-(methylsulfanyl)propylamine + CO2 [RHEA:15981]
